Pathway: Valine, leucine and isoleucine degradation - Sinocyclocheilus rhinocerous
KEGG pathway srx00280
Organism: Sinocyclocheilus rhinocerous (Eukaryotes > Animals > Fishes > Cypriniformes)
Genes are placed on KEGG's reference pathway by orthology. The organism may not use every step.
Class: Metabolism > Amino acid metabolism

[Leucine degradation, leucine => acetoacetate + acetyl-CoA (module M00036, complete in this genome)]
Step 1: L-Leucine <=> 4-Methyl-2-oxopentanoate. L-Leucine + 2-Oxoglutarate <=> 4-Methyl-2-oxopentanoate + L-Glutamate (R01090, EC 2.6.1.42). Catalysed by branched-chain amino acid aminotransferase: 107725514, 107729480, bcat1 (107744911).
Step 2: 4-Methyl-2-oxopentanoate + Enzyme N6-(lipoyl)lysine => [Dihydrolipoyllysine-residue (2-methylpropanoyl)transferase] S-(3-methylbutanoyl)dihydrolipoyllysine. 4-Methyl-2-oxopentanoate + Thiamin diphosphate <=> 3-Methyl-1-hydroxybutyl-ThPP + CO2 (R07601, EC 1.2.4.4). Catalysed by 2-oxoisovalerate dehydrogenase E1 component subunit alpha: bckdha (107705067), 107758241; 2-oxoisovalerate dehydrogenase E1 component subunit beta: 107713906, bckdhb (107726253). Then: 3-Methyl-1-hydroxybutyl-ThPP + Enzyme N6-(lipoyl)lysine <=> [Dihydrolipoyllysine-residue (2-methylpropanoyl)transferase] S-(3-methylbutanoyl)dihydrolipoyllysine + Thiamin diphosphate (R07602, EC 1.2.4.4). Catalysed by 2-oxoisovalerate dehydrogenase E1 component subunit alpha: bckdha, 107758241; 2-oxoisovalerate dehydrogenase E1 component subunit beta: 107713906, bckdhb.
Step 3: [Dihydrolipoyllysine-residue (2-methylpropanoyl)transferase] S-(3-methylbutanoyl)dihydrolipoyllysine => 3-Methylbutanoyl-CoA + Enzyme N6-(dihydrolipoyl)lysine. 3-Methylbutanoyl-CoA + Enzyme N6-(dihydrolipoyl)lysine <=> CoA + [Dihydrolipoyllysine-residue (2-methylpropanoyl)transferase] S-(3-methylbutanoyl)dihydrolipoyllysine (R04097, EC 2.3.1.168). Catalysed by 2-oxoisovalerate dehydrogenase E2 component (dihydrolipoyl transacylase): 107715105, 107715513, dbt (107757491).
Step 4: Enzyme N6-(dihydrolipoyl)lysine => Enzyme N6-(lipoyl)lysine. Enzyme N6-(dihydrolipoyl)lysine + NAD+ <=> Enzyme N6-(lipoyl)lysine + NADH + H+ (R07618, EC 1.8.1.4). Catalysed by dihydrolipoyl dehydrogenase: dld (107752310), 107757756.
Step 5: From the product of step 3: 3-Methylbutanoyl-CoA => 3-Methylcrotonyl-CoA. 3-Methylbutanoyl-CoA + FAD <=> 3-Methylcrotonyl-CoA + FADH2 (R04095, EC 1.3.8.4, 1.3.8.7). Catalysed by acyl-CoA dehydrogenase: acadm (107729303); isovaleryl-CoA dehydrogenase: ivd (107719458), 107733087.
Step 6: 3-Methylcrotonyl-CoA => 3-Methylglutaconyl-CoA. ATP + 3-Methylcrotonyl-CoA + HCO3- <=> ADP + Orthophosphate + 3-Methylglutaconyl-CoA (R04138, EC 6.4.1.4). Catalysed by 3-methylcrotonyl-CoA carboxylase alpha subunit: mccc1 (107747929); 3-methylcrotonyl-CoA carboxylase beta subunit: 107719925, 107746845, 107752441.
Step 7: 3-Methylglutaconyl-CoA <=> (S)-3-Hydroxy-3-methylglutaryl-CoA. (S)-3-Hydroxy-3-methylglutaryl-CoA <=> 3-Methylglutaconyl-CoA + H2O (R02085, EC 4.2.1.18). Catalysed by methylglutaconyl-CoA hydratase: 107715845, 107720385.
Step 8: (S)-3-Hydroxy-3-methylglutaryl-CoA => Acetoacetate. (S)-3-Hydroxy-3-methylglutaryl-CoA <=> Acetyl-CoA + Acetoacetate (R01360, EC 4.1.3.4). Catalysed by hydroxymethylglutaryl-CoA lyase: 107712331, 107715992, 107721118, hmgcll1 (107751487).

[Propanoyl-CoA metabolism, propanoyl-CoA => succinyl-CoA (module M00741, complete in this genome)]
Step 1: Propanoyl-CoA => (S)-Methylmalonyl-CoA. ATP + Propanoyl-CoA + HCO3- <=> ADP + Orthophosphate + (S)-Methylmalonyl-CoA (R01859, EC 6.4.1.3). Catalysed by propionyl-CoA carboxylase alpha subunit: pcca (107707835), 107719738; propionyl-CoA carboxylase beta subunit: 107709888, 107722577.
Step 2: (S)-Methylmalonyl-CoA <=> (R)-Methylmalonyl-CoA. (R)-Methylmalonyl-CoA <=> (S)-Methylmalonyl-CoA (R02765, EC 5.1.99.1). Catalysed by methylmalonyl-CoA/ethylmalonyl-CoA epimerase: 107736368, 107750491, 107755054.
Step 3: (R)-Methylmalonyl-CoA <=> Succinyl-CoA (R00833, EC 5.4.99.2). Catalysed by methylmalonyl-CoA mutase: 107726528, 107726757.

[Further reactions]
* 3-Methyl-2-oxobutanoic acid + Thiamin diphosphate => 2-Methyl-1-hydroxypropyl-ThPP. 3-Methyl-2-oxobutanoic acid + Thiamin diphosphate <=> 2-Methyl-1-hydroxypropyl-ThPP + CO2 (R07599, EC 1.2.4.4). Catalysed by 2-oxoisovalerate dehydrogenase E1 component subunit alpha: bckdha, 107758241; 2-oxoisovalerate dehydrogenase E1 component subunit beta: 107713906, bckdhb.
* 2-Methyl-1-hydroxypropyl-ThPP + Enzyme N6-(lipoyl)lysine <=> [Dihydrolipoyllysine-residue (2-methylpropanoyl)transferase] S-(2-methylpropanoyl)dihydrolipoyllysine + Thiamin diphosphate (R07600, EC 1.2.4.4). Catalysed by 2-oxoisovalerate dehydrogenase E1 component subunit alpha: bckdha, 107758241; 2-oxoisovalerate dehydrogenase E1 component subunit beta: 107713906, bckdhb.
* (S)-3-Methyl-2-oxopentanoic acid + Thiamin diphosphate => 2-Methyl-1-hydroxybutyl-ThPP. (S)-3-Methyl-2-oxopentanoic acid + Thiamin diphosphate <=> 2-Methyl-1-hydroxybutyl-ThPP + CO2 (R07603, EC 1.2.4.4). Catalysed by 2-oxoisovalerate dehydrogenase E1 component subunit alpha: bckdha, 107758241; 2-oxoisovalerate dehydrogenase E1 component subunit beta: 107713906, bckdhb.
* Enzyme N6-(lipoyl)lysine + 2-Methyl-1-hydroxybutyl-ThPP => [Dihydrolipoyllysine-residue (2-methylpropanoyl)transferase] S-(2-methylbutanoyl)dihydrolipoyllysine + Thiamin diphosphate. 2-Methyl-1-hydroxybutyl-ThPP + Enzyme N6-(lipoyl)lysine <=> [Dihydrolipoyllysine-residue (2-methylpropanoyl)transferase] S-(2-methylbutanoyl)dihydrolipoyllysine + Thiamin diphosphate (R07604, EC 1.2.4.4). Catalysed by 2-oxoisovalerate dehydrogenase E1 component subunit alpha: bckdha, 107758241; 2-oxoisovalerate dehydrogenase E1 component subunit beta: 107713906, bckdhb.
* [Dihydrolipoyllysine-residue (2-methylpropanoyl)transferase] S-(2-methylbutanoyl)dihydrolipoyllysine => (S)-2-Methylbutanoyl-CoA + Enzyme N6-(dihydrolipoyl)lysine. (S)-2-Methylbutanoyl-CoA + Enzyme N6-(dihydrolipoyl)lysine <=> CoA + [Dihydrolipoyllysine-residue (2-methylpropanoyl)transferase] S-(2-methylbutanoyl)dihydrolipoyllysine (R03174, EC 2.3.1.168). Catalysed by 2-oxoisovalerate dehydrogenase E2 component (dihydrolipoyl transacylase): 107715105, 107715513, dbt.
* (S)-2-Methylbutanoyl-CoA => 2-Methylbut-2-enoyl-CoA. (S)-2-Methylbutanoyl-CoA + Acceptor <=> 2-Methylbut-2-enoyl-CoA + Reduced acceptor (R03172, EC 1.3.8.1, 1.3.8.5, 1.3.8.7). Catalysed by butyryl-CoA dehydrogenase: 107741687, 107758629; acyl-CoA dehydrogenase: acadm; short-chain 2-methylacyl-CoA dehydrogenase: acadsb (107746745).
* 2-Methylbut-2-enoyl-CoA => (2S,3S)-3-Hydroxy-2-methylbutanoyl-CoA. (2S,3S)-3-Hydroxy-2-methylbutanoyl-CoA <=> 2-Methylbut-2-enoyl-CoA + H2O (R04204, EC 4.2.1.17). Catalysed by enoyl-CoA hydratase: 107725439, echs1 (107743519); enoyl-CoA hydratase / 3-hydroxyacyl-CoA dehydrogenase / 3,2-trans-enoyl-CoA isomerase: ehhadh (107749878); enoyl-CoA hydratase / long-chain 3-hydroxyacyl-CoA dehydrogenase: 107721447, 107741851, 107752738.
* (2S,3S)-3-Hydroxy-2-methylbutanoyl-CoA <=> 2-Methylacetoacetyl-CoA. (2S,3S)-3-Hydroxy-2-methylbutanoyl-CoA + NAD+ <=> 2-Methylacetoacetyl-CoA + NADH + H+ (R04203, EC 1.1.1.178, 1.1.1.35). Catalysed by 3-hydroxyacyl-CoA dehydrogenase: 107729339, hadh (107756993); enoyl-CoA hydratase / 3-hydroxyacyl-CoA dehydrogenase / 3,2-trans-enoyl-CoA isomerase: ehhadh; 3-hydroxyacyl-CoA dehydrogenase / 3-hydroxy-2-methylbutyryl-CoA dehydrogenase: 107737644, hsd17b10 (107741341).
* 2-Methylacetoacetyl-CoA => Propanoyl-CoA + Acetyl-CoA. Propanoyl-CoA + Acetyl-CoA <=> CoA + 2-Methylacetoacetyl-CoA (R00927, EC 2.3.1.16). Catalysed by acetyl-CoA acyltransferase 2: 107752996, acaa2 (107754401); acetyl-CoA acyltransferase: 107719432, 107721451; acetyl-CoA acyltransferase 1: 107741015, 107758307.
* Acetyl-CoA <=> Acetoacetyl-CoA. 2 Acetyl-CoA <=> CoA + Acetoacetyl-CoA (R00238, EC 2.3.1.16, 2.3.1.9). Catalysed by acetyl-CoA C-acetyltransferase: 107726488, 107732634, 107743429, 107758700; acetyl-CoA acyltransferase 2: 107752996, acaa2; acetyl-CoA acyltransferase: 107719432, 107721451; acetyl-CoA acyltransferase 1: 107741015, 107758307.
* Acetyl-CoA + Acetoacetyl-CoA => (S)-3-Hydroxy-3-methylglutaryl-CoA. (S)-3-Hydroxy-3-methylglutaryl-CoA + CoA <=> Acetyl-CoA + H2O + Acetoacetyl-CoA (R01978, EC 2.3.3.10). Catalysed by hydroxymethylglutaryl-CoA synthase: 107715876, 107737058.
* [Dihydrolipoyllysine-residue (2-methylpropanoyl)transferase] S-(2-methylpropanoyl)dihydrolipoyllysine => 2-Methylpropanoyl-CoA + Enzyme N6-(dihydrolipoyl)lysine. 2-Methylpropanoyl-CoA + Enzyme N6-(dihydrolipoyl)lysine <=> CoA + [Dihydrolipoyllysine-residue (2-methylpropanoyl)transferase] S-(2-methylpropanoyl)dihydrolipoyllysine (R02662, EC 2.3.1.168). Catalysed by 2-oxoisovalerate dehydrogenase E2 component (dihydrolipoyl transacylase): 107715105, 107715513, dbt.
* 2-Methylpropanoyl-CoA => 2-Methylprop-2-enoyl-CoA. 2-Methylpropanoyl-CoA + Acceptor <=> 2-Methylprop-2-enoyl-CoA + Reduced acceptor (R02661, EC 1.3.8.1, 1.3.8.5, 1.3.8.7, 1.3.99.-). Catalysed by butyryl-CoA dehydrogenase: 107741687, 107758629; acyl-CoA dehydrogenase: acadm; short-chain 2-methylacyl-CoA dehydrogenase: acadsb; isobutyryl-CoA dehydrogenase: 107713443, acad8 (107748588).
* 2-Methylprop-2-enoyl-CoA => (S)-3-Hydroxyisobutyryl-CoA. 2-Methylprop-2-enoyl-CoA + H2O <=> (S)-3-Hydroxyisobutyryl-CoA (R04224, EC 4.2.1.17). Catalysed by enoyl-CoA hydratase: 107725439, echs1; enoyl-CoA hydratase / 3-hydroxyacyl-CoA dehydrogenase / 3,2-trans-enoyl-CoA isomerase: ehhadh; enoyl-CoA hydratase / long-chain 3-hydroxyacyl-CoA dehydrogenase: 107721447, 107741851, 107752738.
* (S)-3-Hydroxyisobutyryl-CoA => (S)-3-Hydroxyisobutyrate. (S)-3-Hydroxyisobutyryl-CoA + H2O <=> CoA + (S)-3-Hydroxyisobutyrate (R05064, EC 3.1.2.4). Catalysed by 3-hydroxyisobutyryl-CoA hydrolase: 107714371, 107741945.
* (S)-3-Hydroxyisobutyrate <=> (S)-Methylmalonate semialdehyde. (S)-3-Hydroxyisobutyrate + NAD+ <=> (S)-Methylmalonate semialdehyde + NADH + H+ (R05066, EC 1.1.1.31). Catalysed by 3-hydroxyisobutyrate dehydrogenase: 107710353, 107743154, 107744697, 107748656.
* (S)-Methylmalonate semialdehyde => Methylmalonate. (S)-Methylmalonate semialdehyde + NAD+ + H2O <=> Methylmalonate + NADH + H+ (R03869, EC 1.2.1.3). Catalysed by aldehyde dehydrogenase (NAD+): 107713209, 107717251, 107728351, aldh3a2a (107729125), 107729490, aldh16a1 (107730774), 107731974, 107740012; aldehyde dehydrogenase family 9 member A1: aldh9a1b (107719265), 107731138, 107745793; aldehyde dehydrogenase family 7 member A1: aldh7a1 (107715563).
* Methylmalonate => (R)-Methylmalonyl-CoA. Methylmalonate + CoA + ATP <=> (R)-Methylmalonyl-CoA + AMP + Diphosphate (R03383, EC 6.2.1.-). Catalysed by malonyl-CoA/methylmalonyl-CoA synthetase: acsf3 (107730180).
* (S)-Methylmalonate semialdehyde => Methylmalonate. Methylmalonate + Hydrogen peroxide <=> (S)-Methylmalonate semialdehyde + Oxygen + H2O (R03871, EC 1.2.3.1). Catalysed by aldehyde oxidase: 107739315, aox6 (107739343).
* 3-Methylcrotonyl-CoA <=> 3-Hydroxyisovaleryl-CoA. 3-Hydroxyisovaleryl-CoA <=> 3-Methylcrotonyl-CoA + H2O (R04137, EC 4.2.1.17). Catalysed by enoyl-CoA hydratase: 107725439, echs1; enoyl-CoA hydratase / 3-hydroxyacyl-CoA dehydrogenase / 3,2-trans-enoyl-CoA isomerase: ehhadh; enoyl-CoA hydratase / long-chain 3-hydroxyacyl-CoA dehydrogenase: 107721447, 107741851, 107752738.
* Acetoacetate <=> Acetoacetyl-CoA. Succinyl-CoA + Acetoacetate <=> Succinate + Acetoacetyl-CoA (R00410, EC 2.8.3.5). Catalysed by 3-oxoacid CoA-transferase: 107706420, oxct1a (107711896), 107724870.
* Acetoacetate => Acetoacetyl-CoA. ATP + Acetoacetate + CoA <=> AMP + Diphosphate + Acetoacetyl-CoA (R01357, EC 6.2.1.16). Catalysed by acetoacetyl-CoA synthetase: 107729792, aacs (107741254).
* L-Valine <=> 3-Methyl-2-oxobutanoic acid. L-Valine + 2-Oxoglutarate <=> 3-Methyl-2-oxobutanoic acid + L-Glutamate (R01214, EC 2.6.1.42). Catalysed by branched-chain amino acid aminotransferase: 107725514, 107729480, bcat1.
* (R)-3-Amino-2-methylpropanoate <=> 2-Methyl-3-oxopropanoate. (R)-3-Amino-2-methylpropanoate + Pyruvate <=> 2-Methyl-3-oxopropanoate + L-Alanine (R02050, EC 2.6.1.40). Catalysed by alanine-glyoxylate transaminase / (R)-3-amino-2-methylpropionate-pyruvate transaminase: 107719064, 107739667.
* 2-Methyl-3-oxopropanoate => Propanoyl-CoA. 2-Methyl-3-oxopropanoate + CoA + NAD+ <=> Propanoyl-CoA + CO2 + NADH + H+ (R00922, EC 1.2.1.27). Catalysed by malonate-semialdehyde dehydrogenase (acetylating) / methylmalonate-semialdehyde dehydrogenase: 107732638, aldh6a1 (107739234).
* L-Isoleucine => (S)-3-Methyl-2-oxopentanoic acid. L-Isoleucine + H2O + Oxygen <=> (S)-3-Methyl-2-oxopentanoic acid + Ammonia + Hydrogen peroxide (R02197, EC 1.4.3.2). Catalysed by L-amino-acid oxidase: 107709125, 107717264.
* L-Isoleucine <=> (S)-3-Methyl-2-oxopentanoic acid. L-Isoleucine + 2-Oxoglutarate <=> (S)-3-Methyl-2-oxopentanoic acid + L-Glutamate (R02199, EC 2.6.1.42). Catalysed by branched-chain amino acid aminotransferase: 107725514, 107729480, bcat1.
* L-3-Aminoisobutanoate <=> (S)-Methylmalonate semialdehyde. L-3-Aminoisobutanoate + 2-Oxoglutarate <=> (S)-Methylmalonate semialdehyde + L-Glutamate (R04188, EC 2.6.1.22). Catalysed by 4-aminobutyrate aminotransferase / (S)-3-amino-2-methylpropionate transaminase: 107733848, 107738621.

[Modules complete in this genome]
* Leucine degradation, leucine => acetoacetate + acetyl-CoA (M00036)
* Propanoyl-CoA metabolism, propanoyl-CoA => succinyl-CoA (M00741)
